One subsystem of EMBL GEMs Arachidicoccus rhizosphaerae Vu 144, a genome-scale metabolic model of Arachidicoccus rhizosphaerae Vu 144: 93 reactions and 33 genes.
The model file names no subsystems; reactions are grouped by the subsystem or pathway that their identifiers have in BiGG, VMH, KEGG or MetaCyc, so a group may be only a fragment of its pathway.

- 1,2-Diacyl-sn-glycerol (didodecanoyl, n-C12:0) [periplasm] → 1,2-Diacyl-sn-glycerol (didodecanoyl, n-C12:0) [cytosol]. 1,2 diacylglycerol transport via flipping (periplasm to cytoplasm, n-C12:0), no gene assigned.
- 1,2-Diacyl-sn-glycerol (ditetradecanoyl, n-C14:0) [periplasm] → 1,2-Diacyl-sn-glycerol (ditetradecanoyl, n-C14:0) [cytosol]. 1,2 diacylglycerol transport via flipping (periplasm to cytoplasm, n-C14:0), no gene assigned.
- 1,2-Diacyl-sn-glycerol (dihexadec-9-enoyl, n-C16:1) [periplasm] → 1,2-Diacyl-sn-glycerol (dihexadec-9-enoyl, n-C16:1) [cytosol]. 1,2 diacylglycerol transport via flipping (periplasm to cytoplasm, n-C16:1), no gene assigned.
- 1,2-Diacyl-sn-glycerol (dioctadecanoyl, n-C18:0) [periplasm] → 1,2-Diacyl-sn-glycerol (dioctadecanoyl, n-C18:0) [cytosol]. 1,2 diacylglycerol transport via flipping (periplasm to cytoplasm, n-C18:0), no gene assigned.
- 1,2-Diacyl-sn-glycerol (dioctadec-11-enoyl, n-C18:1) [periplasm] → 1,2-Diacyl-sn-glycerol (dioctadec-11-enoyl, n-C18:1) [cytosol]. 1,2 diacylglycerol transport via flipping (periplasm to cytoplasm, n-C18:1), no gene assigned.
- 2-Acyl-sn-glycero-3-phosphoethanolamine (n-C14:0) [periplasm] → 2-Acyl-sn-glycero-3-phosphoethanolamine (n-C14:0) [cytosol]. 2-Acyl-sn-glycero-3-phosphoethanolamine (n-C14:0) transporter via facilitated diffusion (periplasm), no gene assigned.
- 2-Acyl-sn-glycero-3-phosphoethanolamine (n-C14:1) [periplasm] → 2-Acyl-sn-glycero-3-phosphoethanolamine (n-C14:1) [cytosol]. 2-Acyl-sn-glycero-3-phosphoethanolamine (n-C14:1) transporter via facilitated diffusion (periplasm), no gene assigned.
- 2-Acyl-sn-glycero-3-phosphoglycerol (n-C12:0) [periplasm] → 2-Acyl-sn-glycero-3-phosphoglycerol (n-C12:0) [cytosol]. 2-Acyl-sn-glycero-3-phosphoglycerol (n-C12:0) transporter via facilitated diffusion (periplasm), no gene assigned.
- 2-Acyl-sn-glycero-3-phosphoglycerol (n-C14:0) [periplasm] → 2-Acyl-sn-glycero-3-phosphoglycerol (n-C14:0) [cytosol]. 2-Acyl-sn-glycero-3-phosphoglycerol (n-C14:0) transporter via facilitated diffusion (periplasm), no gene assigned.
- 2-Acyl-sn-glycero-3-phosphoglycerol (n-C16:0) [periplasm] → 2-Acyl-sn-glycero-3-phosphoglycerol (n-C16:0) [cytosol]. 2-Acyl-sn-glycero-3-phosphoglycerol (n-C16:0) transporter via facilitated diffusion (periplasm), no gene assigned.
- 2-Acyl-sn-glycero-3-phosphoglycerol (n-C16:1) [periplasm] → 2-Acyl-sn-glycero-3-phosphoglycerol (n-C16:1) [cytosol]. 2-Acyl-sn-glycero-3-phosphoglycerol (n-C16:1) transporter via facilitated diffusion (periplasm), no gene assigned.
- 2-Acyl-sn-glycero-3-phosphoglycerol (n-C18:0) [periplasm] → 2-Acyl-sn-glycero-3-phosphoglycerol (n-C18:0) [cytosol]. 2-Acyl-sn-glycero-3-phosphoglycerol (n-C18:0) transporter via facilitated diffusion (periplasm), no gene assigned.
- 2-Acyl-sn-glycero-3-phosphoglycerol (n-C18:1) [periplasm] → 2-Acyl-sn-glycero-3-phosphoglycerol (n-C18:1) [cytosol]. 2-Acyl-sn-glycero-3-phosphoglycerol (n-C18:1) transporter via facilitated diffusion (periplasm), no gene assigned.
- H+ [periplasm] + 2-Dehydro-D-gluconate [periplasm] → H+ [cytosol] + 2-Dehydro-D-gluconate [cytosol]. 2DHGLCNkt tpp, no gene assigned.
- H+ [periplasm] + 3-Oxoadipate [periplasm] ⇌ H+ [cytosol] + 3-Oxoadipate [cytosol]. 3OXOADPt LPAREN pp RPAREN, no gene assigned.
- H+ [periplasm] + 4-Hydroxyphenylacetate [periplasm] → H+ [cytosol] + 4-Hydroxyphenylacetate [cytosol]. 4 hydroxyphenylacetate transport in via proton symport periplasm, encoded by WP_091395546.1.
- 5-Dehydro-D-gluconate [periplasm] + H+ [periplasm] ⇌ 5-Dehydro-D-gluconate [cytosol] + H+ [cytosol]. 5-Dehydro-D-gluconate transport via proton symport, reversible (periplasm), encoded by WP_091400169.1.
- Acetate [periplasm] + H+ [periplasm] ⇌ Acetate [cytosol] + H+ [cytosol]. Acetate reversible transport via proton symport (periplasm), encoded by WP_091394440.1.
- Adenosine [periplasm] + H+ [periplasm] ⇌ Adenosine [cytosol] + H+ [cytosol]. Adenosine transport in via proton symport (periplasm), encoded by WP_091393926.1.
- ATP [cytosol] + H2O [cytosol] + D-Alanyl-D-alanine [periplasm] → ADP [cytosol] + D-Alanyl-D-alanine [cytosol] + H+ [cytosol] + Phosphate [cytosol]. D-alanyl-D-alanine (DalaDala) transport via ABC system (periplasm), no gene assigned.
- L-Arabinose [cytosol] + H+ [periplasm] → H+ [cytosol] + L-Arabinose [periplasm]. L-arabinose transport via proton antiport (periplasm), encoded by WP_091393682.1 or WP_091394577.1.
- Arsenite [cytosol] + Sodium [periplasm] → Sodium [cytosol] + Arsenite [periplasm]. Arsenite transporter via sodium antiport (periplasm), encoded by WP_091394149.1.
- L-Aspartate [periplasm] + 2 H+ [periplasm] → L-Aspartate [cytosol] + 2 H+ [cytosol]. Aspartate transport via proton symport (2 H) (periplasm), encoded by WP_091394440.1.
- L-Aspartate [periplasm] + H+ [periplasm] → L-Aspartate [cytosol] + H+ [cytosol]. L-aspartate transport in via proton symport (periplasm), encoded by WP_091394440.1.
- H+ [periplasm] + Benzoate [periplasm] → H+ [cytosol] + Benzoate [cytosol]. Benzoate transport in via proton symport (periplasm), encoded by WP_091394440.1.
- CO2 [periplasm] ⇌ CO2 [cytosol]. CO2 transporter via diffusion (periplasm), spontaneous (no gene).
- Cytidine [periplasm] + H+ [periplasm] ⇌ Cytidine [cytosol] + H+ [cytosol]. Cytidine transport in via proton symport (periplasm), encoded by WP_091393926.1.
- Deoxyadenosine [periplasm] + H+ [periplasm] → Deoxyadenosine [cytosol] + H+ [cytosol]. Deoxyadenosine transport in via proton symport (periplasm), encoded by WP_091393926.1.
- D-Alanine [periplasm] + H+ [periplasm] → D-Alanine [cytosol] + H+ [cytosol]. D-alanine transport in via proton symport (periplasm), no gene assigned.
- H+ [periplasm] + D Arabinose [cytosol] → H+ [cytosol] + D Arabinose [periplasm]. D-arabinose transport via proton antiport (periplasm), encoded by WP_091393682.1 or WP_091394577.1 or WP_091399485.1.
- Deoxycytidine [periplasm] + H+ [periplasm] → Deoxycytidine [cytosol] + H+ [cytosol]. Deoxycytidine transport in via proton symport (periplasm), encoded by WP_091393926.1.
- Deoxyguanosine [periplasm] + H+ [periplasm] → Deoxyguanosine [cytosol] + H+ [cytosol]. Deoxyguanosine transport in via proton symport (periplasm), encoded by WP_091393926.1.
- Deoxyinosine [periplasm] + H+ [periplasm] → Deoxyinosine [cytosol] + H+ [cytosol]. Deoxyinosine transport in via proton symport (periplasm), encoded by WP_091393926.1.
- Deoxyuridine [periplasm] + H+ [periplasm] → Deoxyuridine [cytosol] + H+ [cytosol]. Deoxyuridine transport in via proton symport (periplasm), encoded by WP_091393926.1.
- Ethanol [periplasm] ⇌ Ethanol [cytosol]. Ethanol reversible transport via diffusion (periplasm), spontaneous (no gene).
- Enterochelin [cytosol] + H+ [periplasm] → H+ [cytosol] + Enterochelin [periplasm]. Enterochelin transport (secretion), encoded by WP_091395691.1.
- L-Fucose [periplasm] + H+ [periplasm] ⇌ L-Fucose [cytosol] + H+ [cytosol]. L-fucose transport via proton symport (periplasm), encoded by WP_091401501.1.
- Fumarate [periplasm] + 2 H+ [periplasm] → Fumarate [cytosol] + 2 H+ [cytosol]. Fumarate transport via proton symport (2 H) (periplasm), encoded by WP_091394440.1.
- D-Galacturonate [periplasm] + H+ [periplasm] ⇌ D-Galacturonate [cytosol] + H+ [cytosol]. D-galacturonate transport via proton symport, reversible (periplasm), encoded by WP_091398031.1 or WP_091399693.1.
- D-Gluconate [periplasm] + H+ [periplasm] ⇌ D-Gluconate [cytosol] + H+ [cytosol]. D-gluconate transport via proton symport, reversible (periplasm), encoded by WP_091400169.1.
- D-Glucuronate [periplasm] + H+ [periplasm] ⇌ D-Glucuronate [cytosol] + H+ [cytosol]. D-glucuronate transport via proton symport, reversible (periplasm), encoded by WP_091398031.1 or WP_091399693.1.
- L-Glutamate [periplasm] + H+ [periplasm] ⇌ L-Glutamate [cytosol] + H+ [cytosol]. L-glutamate transport via proton symport, reversible (periplasm), encoded by WP_091394440.1.
- Guanosine [periplasm] + H+ [periplasm] → Guanosine [cytosol] + H+ [cytosol]. Guanosine transport in via proton symport (periplasm), encoded by WP_091393926.1.
- ATP [cytosol] + H2O [cytosol] + Reduced glutathione [periplasm] → ADP [cytosol] + Reduced glutathione [cytosol] + H+ [cytosol] + Phosphate [cytosol]. Reduced glutathione via ABC system (periplasm), encoded by WP_091396303.1 and WP_091400499.1 and WP_091401096.1 and WP_091401459.1.
- H2O [periplasm] ⇌ H2O [cytosol]. H2O transport via diffusion (periplasm), encoded by WP_091393990.1 (can also be spontaneous).
- Hydrogen sulfide [cytosol] → Hydrogen sulfide [periplasm]. H2s transport (periplasm), spontaneous (no gene).
- H+ [periplasm] + L-Idonate [periplasm] ⇌ H+ [cytosol] + L-Idonate [cytosol]. L-idonate transport via proton symport, reversible (periplasm) (EC 3.6.3), encoded by WP_091400169.1.
- Myo-Inositol [periplasm] + Sodium [periplasm] → Myo-Inositol [cytosol] + Sodium [cytosol]. Na+/myo-inositol symporter (periplasm), encoded by WP_091398198.1.
- H+ [periplasm] + Inosine [periplasm] ⇌ H+ [cytosol] + Inosine [cytosol]. Inosine transport in via proton symport (periplasm), encoded by WP_091393926.1.
- ATP [cytosol] + H2O [cytosol] + KDO(2)-lipid IV(A) [cytosol] → ADP [cytosol] + H+ [cytosol] + Phosphate [cytosol] + KDO(2)-lipid IV(A) [periplasm]. KDO(2)-lipid IV A transport via ABC system (periplasm), encoded by WP_091395290.1.
- Lactose [cytosol] + H+ [periplasm] → H+ [cytosol] + Lactose [periplasm]. Lactose transport via proton aniport (periplasm), encoded by WP_091393682.1 or WP_091394577.1.
- H+ [periplasm] + L-Lyxose [periplasm] → H+ [cytosol] + L-Lyxose [cytosol]. L-Lyxose transport via proton symport (periplasm), encoded by WP_091392435.1.
- 2 H+ [periplasm] + L-Malate [periplasm] → 2 H+ [cytosol] + L-Malate [cytosol]. Malate transport via proton symport (2 H) (periplasm), encoded by WP_091394440.1.
- Melibiose [cytosol] + H+ [periplasm] → H+ [cytosol] + Melibiose [periplasm]. Melibiose transport in via antiport (periplasm), encoded by WP_091393682.1 or WP_091394577.1.
- Methanol [periplasm] ⇌ Methanol [cytosol]. Methanol reversible transport via diffusion (periplasm), spontaneous (no gene).
- Potassium [cytosol] + Ammonium [periplasm] → Ammonium [cytosol] + Potassium [periplasm]. Ammonium transport out via K+ antiport (periplasm), encoded by WP_091395819.1.
- H+ [periplasm] + Nitrate [periplasm] → H+ [cytosol] + Nitrate [cytosol]. Nitrate transport in via proton symport (periplasm), encoded by WP_091401391.1.
- 2 H+ [periplasm] + Oxaloacetate [periplasm] → 2 H+ [cytosol] + Oxaloacetate [cytosol]. Oxaloacetate transport via proton symport 2 H  periplasm, encoded by WP_091394440.1.
- 2 H+ [periplasm] + Orotate [periplasm] → 2 H+ [cytosol] + Orotate [cytosol]. Orotate transport via proton symport (2 H) (periplasm), encoded by WP_091394440.1.
- Formate [cytosol] + Oxalate [periplasm] ⇌ Oxalate [cytosol] + Formate [periplasm]. Oxalate:Formate antiporter (periplasm), no gene assigned.
- ATP [cytosol] + H2O [cytosol] + 1,2-didodecanoyl-sn-glycerol 3-phosphate [cytosol] → ADP [cytosol] + H+ [cytosol] + Phosphate [cytosol] + 1,2-didodecanoyl-sn-glycerol 3-phosphate [periplasm]. Phosphatidate transport via ABC system (n-C12:0, periplasm), encoded by WP_091395290.1.
- ATP [cytosol] + H2O [cytosol] + 1,2-ditetradecanoyl-sn-glycerol 3-phosphate [cytosol] → ADP [cytosol] + H+ [cytosol] + Phosphate [cytosol] + 1,2-ditetradecanoyl-sn-glycerol 3-phosphate [periplasm]. Phosphatidate transport via ABC system (n-C14:0, periplasm), encoded by WP_091395290.1.
- ATP [cytosol] + H2O [cytosol] + 1,2-dihexadec-9-enoyl-sn-glycerol 3-phosphate [cytosol] → ADP [cytosol] + H+ [cytosol] + Phosphate [cytosol] + 1,2-dihexadec-9-enoyl-sn-glycerol 3-phosphate [periplasm]. Phosphatidate transport via ABC system (n-C16:1, periplasm), encoded by WP_091395290.1.
- ATP [cytosol] + H2O [cytosol] + 1,2-dioctadecanoyl-sn-glycerol 3-phosphate [cytosol] → ADP [cytosol] + H+ [cytosol] + Phosphate [cytosol] + 1,2-dioctadecanoyl-sn-glycerol 3-phosphate [periplasm]. Phosphatidate transport via ABC system (n-C18:0, periplasm), encoded by WP_091395290.1.
- ATP [cytosol] + H2O [cytosol] + 1,2-dioctadec-11-enoyl-sn-glycerol 3-phosphate [cytosol] → ADP [cytosol] + H+ [cytosol] + Phosphate [cytosol] + 1,2-dioctadec-11-enoyl-sn-glycerol 3-phosphate [periplasm]. Phosphatidate transport via ABC system (n-C18:1, periplasm), encoded by WP_091395290.1.
- Sodium [periplasm] + Phenylacetic acid [periplasm] ⇌ Sodium [cytosol] + Phenylacetic acid [cytosol]. Phenylacetic acid transport via sodium symport MSF, no gene assigned.
- ATP [cytosol] + H2O [cytosol] + Phosphatidylethanolamine (didodecanoyl, n-C12:0) [cytosol] → ADP [cytosol] + H+ [cytosol] + Phosphate [cytosol] + Phosphatidylethanolamine (didodecanoyl, n-C12:0) [periplasm]. Phosphatidylethanolamine transport via ABC system (n-C12:0, periplasm), encoded by WP_091395290.1.
- ATP [cytosol] + H2O [cytosol] + Phosphatidylethanolamine (ditetradecanoyl, n-C14:0) [cytosol] → ADP [cytosol] + H+ [cytosol] + Phosphate [cytosol] + Phosphatidylethanolamine (ditetradecanoyl, n-C14:0) [periplasm]. Phosphatidylethanolamine transport via ABC system (n-C14:0, periplasm), encoded by WP_091395290.1.
- ATP [cytosol] + H2O [cytosol] + Phosphatidylethanolamine (ditetradec-7-enoyl, n-C14:1) [cytosol] → ADP [cytosol] + H+ [cytosol] + Phosphate [cytosol] + Phosphatidylethanolamine (ditetradec-7-enoyl, n-C14:1) [periplasm]. Phosphatidylethanolamine transport via ABC system (n-C14:1, periplasm), encoded by WP_091395290.1.
- ATP [cytosol] + H2O [cytosol] + Phosphatidylethanolamine (dihexadecanoyl, n-C16:0) [cytosol] → ADP [cytosol] + H+ [cytosol] + Phosphate [cytosol] + Phosphatidylethanolamine (dihexadecanoyl, n-C16:0) [periplasm]. Phosphatidylethanolamine transport via ABC system (n-C16:0, periplasm), encoded by WP_091395290.1.
- ATP [cytosol] + H2O [cytosol] + Phosphatidylethanolamine (dihexadec-9enoyl, n-C16:1) [cytosol] → ADP [cytosol] + H+ [cytosol] + Phosphate [cytosol] + Phosphatidylethanolamine (dihexadec-9enoyl, n-C16:1) [periplasm]. Phosphatidylethanolamine transport via ABC system (n-C16:1, periplasm), encoded by WP_091395290.1.
- ATP [cytosol] + H2O [cytosol] + Phosphatidylethanolamine (dioctadecanoyl, n-C18:0) [cytosol] → ADP [cytosol] + H+ [cytosol] + Phosphate [cytosol] + Phosphatidylethanolamine (dioctadecanoyl, n-C18:0) [periplasm]. Phosphatidylethanolamine transport via ABC system (n-C18:0, periplasm), encoded by WP_091395290.1.
- ATP [cytosol] + H2O [cytosol] + Phosphatidylethanolamine (dioctadec-11-enoyl, n-C18:1) [cytosol] → ADP [cytosol] + H+ [cytosol] + Phosphate [cytosol] + Phosphatidylethanolamine (dioctadec-11-enoyl, n-C18:1) [periplasm]. Phosphatidylethanolamine transport via ABC system (n-C18:1, periplasm), encoded by WP_091395290.1.
- ATP [cytosol] + H2O [cytosol] + Phosphatidylglycerophosphate (didodecanoyl, n-C12:0) [cytosol] → ADP [cytosol] + H+ [cytosol] + Phosphate [cytosol] + Phosphatidylglycerophosphate (didodecanoyl, n-C12:0) [periplasm]. Phosphatidylglycerophosphate transport via ABC system (n-C12:0, periplasm), encoded by WP_091395290.1.
- ATP [cytosol] + H2O [cytosol] + Phosphatidylglycerophosphate (ditetradecanoyl, n-C14:0) [cytosol] → ADP [cytosol] + H+ [cytosol] + Phosphate [cytosol] + Phosphatidylglycerophosphate (ditetradecanoyl, n-C14:0) [periplasm]. Phosphatidylglycerophosphate transport via ABC system (n-C14:0, periplasm), encoded by WP_091395290.1.
- ATP [cytosol] + H2O [cytosol] + Phosphatidylglycerophosphate (dihexadecanoyl, n-C16:0) [cytosol] → ADP [cytosol] + H+ [cytosol] + Phosphate [cytosol] + Phosphatidylglycerophosphate (dihexadecanoyl, n-C16:0) [periplasm]. Phosphatidylglycerophosphate transport via ABC system (n-C16:0, periplasm), encoded by WP_091395290.1.
- ATP [cytosol] + H2O [cytosol] + Phosphatidylglycerophosphate (dihexadec-9-enoyl, n-C16:1) [cytosol] → ADP [cytosol] + H+ [cytosol] + Phosphate [cytosol] + Phosphatidylglycerophosphate (dihexadec-9-enoyl, n-C16:1) [periplasm]. Phosphatidylglycerophosphate transport via ABC system (n-C16:1, periplasm), encoded by WP_091395290.1.
- ATP [cytosol] + H2O [cytosol] + Phosphatidylglycerophosphate (dioctadecanoyl, n-C18:0) [cytosol] → ADP [cytosol] + H+ [cytosol] + Phosphate [cytosol] + Phosphatidylglycerophosphate (dioctadecanoyl, n-C18:0) [periplasm]. Phosphatidylglycerophosphate transport via ABC system (n-C18:0, periplasm), encoded by WP_091395290.1.
- ATP [cytosol] + H2O [cytosol] + Phosphatidylglycerophosphate (dioctadec-11-enoyl, n-C18:1) [cytosol] → ADP [cytosol] + H+ [cytosol] + Phosphate [cytosol] + Phosphatidylglycerophosphate (dioctadec-11-enoyl, n-C18:1) [periplasm]. Phosphatidylglycerophosphate transport via ABC system (n-C18:1, periplasm), encoded by WP_091395290.1.
- ATP [cytosol] + H2O [cytosol] + Protoheme [cytosol] → ADP [cytosol] + H+ [cytosol] + Phosphate [cytosol] + Protoheme [periplasm]. Protoheme transport via ABC system (periplasm) (EC 3.6.3.41), encoded by WP_091392301.1 and WP_091397488.1 and WP_091399820.1.
- H+ [periplasm] + L-Phenylalanine [periplasm] ⇌ H+ [cytosol] + L-Phenylalanine [cytosol]. L-phenylalanine reversible transport via proton symport (periplasm), encoded by WP_091400974.1.
- H+ [periplasm] + Propionate (n-C3:0) [periplasm] → H+ [cytosol] + Propionate (n-C3:0) [cytosol]. H+/Propionate symporter (periplasm), no gene assigned.
- H+ [periplasm] + L-Rhamnose [periplasm] → H+ [cytosol] + L-Rhamnose [cytosol]. L-rhamnose transport via proton symport (periplasm), encoded by WP_091392435.1.
- 2 H+ [periplasm] + Succinate [periplasm] → 2 H+ [cytosol] + Succinate [cytosol]. Succinate transport via proton symport (2 H) (periplasm), encoded by WP_091394440.1.
- H+ [periplasm] + Thymidine [periplasm] ⇌ H+ [cytosol] + Thymidine [cytosol]. Thymidine transport in via proton symport (periplasm), encoded by WP_091393926.1.
- H+ [periplasm] + L-Tyrosine [periplasm] ⇌ H+ [cytosol] + L-Tyrosine [cytosol]. L-tyrosine reversible transport via proton symport (periplasm), encoded by WP_091400974.1.
- H+ [periplasm] + Uridine [periplasm] ⇌ H+ [cytosol] + Uridine [cytosol]. Uridine transport in via proton symport (periplasm), encoded by WP_091393926.1.
- H+ [periplasm] + Xanthosine [periplasm] ⇌ H+ [cytosol] + Xanthosine [cytosol]. Xanthosine transport via proton symport (periplasm), encoded by WP_091393926.1.
- H+ [periplasm] + D-Xylose [periplasm] → H+ [cytosol] + D-Xylose [cytosol]. D-xylose transport in via proton symport (periplasm), encoded by WP_091391892.1 or WP_091400181.1.
- H+ [periplasm] + Arsenate [periplasm] ⇌ Arsenate [cytosol] + H+ [cytosol]. Arsenate reversible transport via symport (periplasm), encoded by WP_091396745.1.
- Arsenate [cytosol] + Sodium [periplasm] → Sodium [cytosol] + Arsenate [periplasm]. Arsenate transporter via sodium antiport (periplasm), encoded by WP_091394149.1.
- H+ [cytosol] + Indole [cytosol] → H+ [periplasm] + Indole [periplasm]. Indole transport via proton symport, irreversible (periplasm), encoded by WP_091394878.1 or (WP_091394834.1 and WP_091394878.1) or (WP_091394878.1 and WP_091394880.1) or (WP_091394834.1 and WP_091394840.1 and WP_091394878.1) or (WP_091394840.1 and WP_091394878.1 and WP_091394880.1).
- H+ [periplasm] + Indole [periplasm] ⇌ H+ [cytosol] + Indole [cytosol]. Indole transport via proton symport, reversible (periplasm), no gene assigned.

Subsystem: Transport, Inner Membrane